UDP-alpha-D-glucuronate biosynthesis in Fusarium flagelliforme

Class: Nucleotide-sugar biosynthesis. Proteins placed by automatic annotation (unreviewed entries).

Sub-pathway: UDP-alpha-D-glucuronate from UDP-alpha-D-glucose
Step 1 of 1: UDP-glucose 6-dehydrogenase (EC 1.1.1.22). Genes: FIE12Z_12311 (A0A395M6D7)
  UDP-alpha-D-glucose + 2 NAD(+) + H2O = UDP-alpha-D-glucuronate + 2 NADH + 3 H(+) [RHEA:23596]
